A KEGG organism pathway
Organism: Ornithorhynchus anatinus (platypus) (Eukaryotes > Animals > Mammals > Monotremata)
The steps and any description are KEGG's general ones. This genome's genes are matched to them by orthology.

## Interactions and regulation (reference wiring, genes placed by orthology)
  Key: -> activation, -| inhibition, => induced expression, =| repressed expression, --- binding, -+- dissociation, ..> indirect effect, -/- lost interaction, ... state change.
  IGF1 -> IGF1R
  Progesterone is linked to PGR and AURKA (relation type not given)
  AURKA -> CPEB1 (phosphorylation)
  PLK1 -> CPEB1 (phosphorylation)
  MAP2K1 -> MAPK1 (phosphorylation)
  MAPK1 -> RPS6KA6/RPS6KA3/RPS6KA2 (phosphorylation)
  RPS6KA6/RPS6KA3/RPS6KA2 -| PKMYT1 (phosphorylation)
  PKMYT1 -| CDK1 (phosphorylation)
  CALM1/100085924 [CALM] -> PPP3CC group (PPP3CC, PPP3CA, PPP3CB, CHP1, PPP3R1, 100080461 [PPP3C], 100084594 [PPP3C]); CAMK2G/CAMK2A
  PPP3CC group -> the complex of ANAPC1 group (ANAPC1, CDC27, ANAPC4, ANAPC5, CDC16, ANAPC7, ANAPC10, CDC26, 100084611 [APC11]) + CDC20 (dephosphorylation)
  the complex of ANAPC1 group + CDC20 -| PTTG1/100074303 [PTTG]; CCNB1/CCNB2 (ubiquitination)
  CAMK2G/CAMK2A -| 100089359 [FBXO43] (phosphorylation)
  100089359 [FBXO43] -| CDC20
  the complex of RBX1 group (RBX1, CUL1, SKP1, 100082264 [SKP1]) + FBXW11/BTRC -| FBXO5
  FBXO5 -| CDC20
  the complex of RBX1 group + FBXW11/BTRC -| 100089359 [FBXO43]
  MAD2L2/100081525 [MAD2] -| ANAPC1 group (phosphorylation)
  CCNE2 -| ANAPC1 group (phosphorylation)
  PPP2R1B group (PPP2R1B, PPP2R1A, PPP2CA, PPP2CB) -> 100089359 [FBXO43] (dephosphorylation)
  PLK1 -| 100089359 [FBXO43] (phosphorylation)
  the complex of RBX1 group + FBXW11/BTRC -| 100089359 [FBXO43]
  the complex of ANAPC1 group + CDC20 -| CCNB2 (ubiquitination)
  the complex of CDK1 + CCNB2 -> SLK/100681358 [SLK]; CPEB1 (phosphorylation)
  SLK/100681358 [SLK] -> PLK1 (phosphorylation)
  the complex of ANAPC1 group + CDC20 -| CCNB2; PTTG1/100074303 [PTTG] (ubiquitination)
  the complex of CCNB1/CCNB2 + CDK1 -| 100089359 [FBXO43] (phosphorylation)
  SGO1 --- the complex of PPP2R5E group (PPP2R5E, PPP2R5C, PPP2R5A, PPP2R5D) + PPP2R1B group

## Genes
  IGF1 (100075905): insulin-like growth factor I-like [K05459]
  IGF1R (100077556): insulin-like growth factor 1 receptor-like [K05087; EC 2.7.10.1]
  PGR (100079478): progesterone receptor-like [K08556]
  ADCY2 (100089708): adenylate cyclase 2 (brain) [K08042; EC 4.6.1.1]
  ADCY3 (100085901): adenylate cyclase 3 [K08043; EC 4.6.1.1]
  ADCY6 (100081118): adenylate cyclase type 6-like [K08046; EC 4.6.1.1]
  ADCY7 (100076221): adenylate cyclase type 7-like [K08047; EC 4.6.1.1]
  ADCY8 (100077908): adenylate cyclase 8 (brain) [K08048; EC 4.6.1.1]
  ADCY9 (100080569): adenylate cyclase type 9-like [K08049; EC 4.6.1.1]
  PRKACB (100078846): cAMP-dependent protein kinase catalytic subunit alpha-like [K04345; EC 2.7.11.11]
  PRKACA (100088079): cAMP-dependent protein kinase catalytic subunit alpha-like [K04345; EC 2.7.11.11]
  PRKX (100083943): serine/threonine-protein kinase PRKX-like [K04345; EC 2.7.11.11]
  AURKA (100092899): serine/threonine-protein kinase 6-like [K11481; EC 2.7.11.1]
  CPEB1 (100078527): cytoplasmic polyadenylation element binding protein 1 [K02602]
  MAP2K1 (100080362): dual specificity mitogen-activated protein kinase kinase 1-like [K04368; EC 2.7.12.2]
  MAPK1 (100085480): mitogen-activated protein kinase 1-like [K04371; EC 2.7.11.24]
  RPS6KA6 (100088568): ribosomal protein S6 kinase alpha-6-like [K04373; EC 2.7.11.1]
  RPS6KA3 (100083378): uncharacterized LOC100083378 [K04373; EC 2.7.11.1]
  RPS6KA2 (100077380): ribosomal protein S6 kinase alpha-2-like [K04373; EC 2.7.11.1]
  PKMYT1 (100088227): membrane-associated tyrosine- and threonine-specific cdc2-inhibitory kinase-like [K06633; EC 2.7.11.1]
  YWHAZ (100077972): 14-3-3 protein zeta/delta-like [K16197]
  YWHAB (100089391): 14-3-3 protein beta/alpha-like [K16197]
  YWHAQ (100093516): 14-3-3 protein theta-like [K06630, K16197]
  YWHAE (100089523): 14-3-3 protein epsilon-like [K06630]
  YWHAH (100073451): 14-3-3 protein eta-like [K16198]
  SPDYA (100076921): speedy protein A-like [K08694]
  SPDYC (100076549): uncharacterized LOC100076549 [K08694]
  CDK1 (100077655): cyclin-dependent kinase 1-like [K02087; EC 2.7.11.22, 2.7.11.23]
  PPP1CC (100074395): serine/threonine-protein phosphatase PP1-gamma catalytic subunit-like [K06269; EC 3.1.3.16]
  PPP1CB (100078635): serine/threonine-protein phosphatase PP1-beta catalytic subunit-like [K06269; EC 3.1.3.16]
  SLK (100088453): STE20-like serine/threonine-protein kinase-like [K08836; EC 2.7.11.1]
  100681358: STE20-like serine/threonine-protein kinase-like [K08836; EC 2.7.11.1]
  PLK1 (100073533): polo-like kinase 1 [K06631; EC 2.7.11.21]
  RBX1 (100076928): RING-box protein 1-like [K03868; EC 2.3.2.32]
  CUL1 (100073945): cullin-1-like [K03347]
  SKP1 (100082731): S-phase kinase-associated protein 1-like [K03094]
  100082264: S-phase kinase-associated protein 1-like [K03094]
  FBXW11 (100076818): F-box/WD repeat-containing protein 11-like [K03362]
  BTRC (100080584): beta-transducin repeat containing E3 ubiquitin protein ligase [K03362]
  FBXO5 (100086219): F-box only protein 5-like [K10292]
  ANAPC1 (100073473): anaphase-promoting complex subunit 1-like [K03348]
  CDC27 (100092325): cell division cycle 27 homolog (S. cerevisiae) [K03350]
  ANAPC4 (100083300): anaphase promoting complex subunit 4 [K03351]
  ANAPC5 (100093215): anaphase promoting complex subunit 5 [K03352]
  CDC16 (100082367): cell division cycle 16 homolog (S. cerevisiae) [K03353]
  ANAPC7 (100073818): anaphase promoting complex subunit 7 [K03354]
  ANAPC10 (100081513): anaphase-promoting complex subunit 10-like [K03357]
  100084611: anaphase-promoting complex subunit 11-like [K03358]
  CDC26 (100075534): anaphase-promoting complex subunit CDC26-like [K03359]
  CDC20 (100080753): cell division cycle protein 20 homolog [K03363]
  100089359: F-box only protein 43-like [K10318]
  PTTG1 (100089769): securin-like [K06635]
  100074303: securin-like [K06635]
  SMC1B (100080426): structural maintenance of chromosomes 1B [K06636]
  SMC3 (100082154): structural maintenance of chromosomes protein 3-like [K06669]
  100081525: mitotic spindle assembly checkpoint protein MAD2A-like [K02537]
  MAD2L2 (100084854): mitotic spindle assembly checkpoint protein MAD2B-like [K13728]
  CCNE2 (100075784): cyclin E2 [K06626]
  SGO1 (100077113): shugoshin-like 1-like [K11580]
  PPP2R5E (100078965): protein phosphatase 2, regulatory subunit B', epsilon isoform [K11584]
  PPP2R5C (100079597): serine/threonine-protein phosphatase 2A 56 kDa regulatory subunit gamma isoform-like [K11584]
  PPP2R5A (100078692): protein phosphatase 2, regulatory subunit B', alpha [K11584]
  PPP2R5D (100077457): protein phosphatase 2, regulatory subunit B', delta [K11584]
  PPP2R1B (100090340): serine/threonine-protein phosphatase 2A 65 kDa regulatory subunit A beta isoform-like [K03456]
  PPP2R1A (100075412): serine/threonine-protein phosphatase 2A 65 kDa regulatory subunit A alpha isoform-like [K03456]
  PPP2CA (100082155): serine/threonine-protein phosphatase 2A catalytic subunit alpha isoform-like [K04382; EC 3.1.3.16]
  PPP2CB (100082697): serine/threonine-protein phosphatase 2A catalytic subunit alpha isoform-like [K04382; EC 3.1.3.16]
  100681668: inositol 1 [K04958]
  CALM1 (100075369): calmodulin-like [K02183]
  100085924: uncharacterized LOC100085924 [K02183]
  PPP3CC (100087467): protein phosphatase 3, catalytic subunit, gamma isozyme [K04348; EC 3.1.3.16]
  100080461: calcineurin subunit A-like [K04348; EC 3.1.3.16]
  100084594: calcineurin subunit A-like [K04348; EC 3.1.3.16]
  PPP3CA (100083890): protein phosphatase 3, catalytic subunit, alpha isozyme [K04348; EC 3.1.3.16]
  PPP3CB (100073776): protein phosphatase 3, catalytic subunit, beta isozyme [K04348; EC 3.1.3.16]
  CHP1 (100091649): calcium-binding protein p22-like [K06268]
  PPP3R1 (100083665): calcineurin subunit B type 1-like [K06268]
  CAMK2G (100089453): calcium/calmodulin-dependent protein kinase type II subunit gamma-like [K04515; EC 2.7.11.17]
  CAMK2A (100079279): calcium/calmodulin-dependent protein kinase type II subunit alpha-like [K04515; EC 2.7.11.17]
  CCNB1 (100083344): cyclin B1 [K05868]
  CCNB2 (100091100): G2/mitotic-specific cyclin-B2-like [K05868, K21770]

The pathway described above: Oocyte meiosis - Ornithorhynchus anatinus (platypus)
KEGG pathway oaa04114
Class: Cellular Processes > Cell growth and death
